A KEGG organism pathway
Organism: Nitrospina watsonii (Prokaryotes > Bacteria > Nitrospinota > Nitrospina)
Projected from a reference pathway through KEGG orthologs, so not all of it need apply to this organism.

## Interactions and regulation (reference wiring, genes placed by orthology)
Nitrogen is linked to NSPWAT_1158 [ntrY] (relation type not given).
ntrC induces expression of glnA.
atoC induces expression of atoB/phaA/NSPWAT_2472 [ACAT].

## Genes
NSPWAT_1308: Two component transcriptional regulator, winged helix family [K07657]
sphX (NSPWAT_0272): Protein SphX [K02040]
htrA (NSPWAT_1090): putative periplasmic serine endoprotease DegP-like [K04771; EC 3.4.21.107]
NSPWAT_1192: Putative periplasmic serine endoprotease [K04771; EC 3.4.21.107]
cusA (NSPWAT_1423): copper/silver export system RND permease [K07787]
hag (NSPWAT_2211): Flagellin [K02406]
hag (NSPWAT_2212): Flagellin [K02406]
whiG (NSPWAT_1127): RNA polymerase sigma factor WhiG [K02405]
NSPWAT_1140: Flagellar motor rotation protein MotA [K02556]
NSPWAT_1779: Flagellar motor rotation protein MotA [K02556]
dnaA (NSPWAT_0001): chromosomal replication initiator protein DnaA, DNA-binding transcriptional dual regulator [K02313]
nxrA (NSPWAT_0743): nitrite oxidoreductase, alpha subunit [K00370; EC 1.7.5.1, 1.7.99.-]
nxrA (NSPWAT_2840): nitrite oxidoreductase, alpha subunit [K00370; EC 1.7.5.1, 1.7.99.-]
nxrB (NSPWAT_0744): nitrite oxidoreductase, beta subunit [K00371; EC 1.7.5.1, 1.7.99.-]
nxrB (NSPWAT_2008): nitrite oxidoreductase, beta subunit [K00371; EC 1.7.5.1, 1.7.99.-]
nxrB (NSPWAT_2839): nitrite oxidoreductase, beta subunit [K00371; EC 1.7.5.1, 1.7.99.-]
csrA (NSPWAT_0528): Translational regulator CsrA [K03563]
glnB (NSPWAT_0323): nitrogen regulatory protein P-II [K04751]
ntrC (NSPWAT_0618): DNA-binding transcriptional regulator NtrC [K07712]
glnA (NSPWAT_0322): glutamine synthetase [K01915; EC 6.3.1.2]
NSPWAT_1158: Histidine kinase [K13598; EC 2.7.13.3]
NSPWAT_0050: Transcriptional regulator, NifA subfamily, Fis Family [K02584]
NSPWAT_0410: PAS domain S-box protein [K07713]
atoC (NSPWAT_2371): Regulatory protein AtoC [K07714]
atoB (NSPWAT_2282): acetyl-CoA acetyltransferase [K00626; EC 2.3.1.9]
NSPWAT_2472: Sterol carrier protein x/sterol carrier protein 2 related protein [K00626; EC 2.3.1.9]
phaA (NSPWAT_2474): acetyl-CoA acetyltransferase [K00626; EC 2.3.1.9]
dctD (NSPWAT_2129): C4-dicarboxylate transport transcriptional regulatory protein DctD [K10126]
atoC (NSPWAT_1239): Regulatory protein AtoC [K02667]
rpoN (NSPWAT_1615): RNA polymerase, sigma-54 factor (Sigma N) [K03092]
cheR (NSPWAT_1771): Putative methyltransferase Cher3 [K00575; EC 2.1.1.80]
NSPWAT_1105: conserved membrane protein of unknown function, cytochrome bd-I ubiquinol oxidase subunit 1-like [K00425; EC 7.1.1.7]
ptpA (NSPWAT_0462): Low molecular weight protein-tyrosine-phosphatase [K25307; EC 3.1.3.48]

Name of this pathway: Two-component system - Nitrospina watsonii
KEGG pathway nwt02020
Class: Environmental Information Processing > Signal transduction

Two-component signal transduction systems enable bacteria to sense, respond, and adapt to changes in their environment or in their intracellular state. Each two-component system consists of a sensor protein-histidine kinase (HK) and a response regulator (RR). In the prototypical two-component pathway, the sensor HK phosphorylates its own conserved His residue in response to a signal(s) in the environment. Subsequently, the phosphoryl group of HK is transferred onto a specific Asp residue on the RR. The activated RR can then effect changes in cellular physiology, often by regulating gene expression. Two-component pathways thus often enable cells to sense and respond to stimuli by inducing changes in transcription.
